L-tyrosine biosynthesis in Agrococcus casei LMG 22410

Class: Amino-acid biosynthesis. Proteins placed by automatic annotation (unreviewed entries).

Sub-pathway: (4-hydroxyphenyl)pyruvate from prephenate (NAD(+) route)
Step 1 of 1: prephenate dehydrogenase (EC 1.3.1.12). Genes: CZ674_12620 (A0A1R4GJW9)
  prephenate + NAD(+) = 3-(4-hydroxyphenyl)pyruvate + CO2 + NADH [RHEA:13869]
